Organism: Pseudomonas palleroniana. Proteins placed by automatic annotation (unreviewed entries).

Other members. Genes: C9383_27115 (A0A1H5MWA6)

Pathway: nitrate reduction (assimilation) (nitrogen metabolism) in Pseudomonas palleroniana.
